MapMan bin: DNA damage response > homologous recombination repair (HR) > exonuclease (EXO1)
Species: Pisum sativum
Database: MapMan bin assignment (PLAZA 5.0)
Identifier: 14.3.4
Parent bin: DNA damage response > homologous recombination repair (HR)

Genes assigned to this bin (2):
- Psat1g032440
- Psat7g066200
